Organism: Dactylellina haptotyla CBS 200.50. Proteins placed by automatic annotation (unreviewed entries).

Sub-pathway: thiamine phosphate from 4-amino-2-methyl-5-diphosphomethylpyrimidine and 4-methyl-5-(2-phosphoethyl)-thiazole
Step 1 of 1: thiamine phosphate synthase (EC 2.5.1.3); hydroxyethylthiazole kinase (EC 2.7.1.50). Genes: H072_638 (S8AQY5)
  2-[(2R,5Z)-2-carboxy-4-methylthiazol-5(2H)-ylidene]ethyl phosphate + 4-amino-2-methyl-5-(diphosphooxymethyl)pyrimidine + 2 H(+) = thiamine phosphate + CO2 + diphosphate [RHEA:47844]
  2-(2-carboxy-4-methylthiazol-5-yl)ethyl phosphate + 4-amino-2-methyl-5-(diphosphooxymethyl)pyrimidine + 2 H(+) = thiamine phosphate + CO2 + diphosphate [RHEA:47848]
  4-methyl-5-(2-phosphooxyethyl)-thiazole + 4-amino-2-methyl-5-(diphosphooxymethyl)pyrimidine + H(+) = thiamine phosphate + diphosphate [RHEA:22328]
  5-(2-hydroxyethyl)-4-methylthiazole + ATP = 4-methyl-5-(2-phosphooxyethyl)-thiazole + ADP + H(+) [RHEA:24212]

Pathway: thiamine diphosphate biosynthesis (cofactor biosynthesis) in Dactylellina haptotyla CBS 200.50.
